Organism: Anthoceros agrestis
Source: MapMan bin assignment (PLAZA 5.0)

Genes assigned to this bin (2):
- AagrBONN_evm.TU.Sc2ySwM_362.2764
- AagrBONN_evm.TU.Sc2ySwM_362.2853

MapMan bin: RNA biosynthesis > RNA polymerase III-dependent transcription > TFIIIc transcription factor complex > component TFC4/Tau131
Identifier: 15.4.4.4
Parent bin: RNA biosynthesis > RNA polymerase III-dependent transcription > TFIIIc transcription factor complex
